# Multi-process regulation > circadian clock system > morning element regulation > activation factor (LWD)

Organism: Citrus clementina
Source: MapMan bin assignment (PLAZA 5.0)

Genes assigned to this bin (1):
- LOC18051547 (WD repeat-containing protein LWD1)

Identifier: 27.1.5.1
Parent bin: Multi-process regulation > circadian clock system > morning element regulation
